N-acetylneuraminate degradation in Eubacterium aggregans

Class: Amino-sugar metabolism. Proteins placed by automatic annotation (unreviewed entries).

Sub-pathway: D-fructose 6-phosphate from N-acetylneuraminate
Step 1 of 5: N-acetylneuraminate lyase (EC 4.1.3.3). Genes: nanA (SAMN04515656_105103, A0A1H3ZBZ7)
  aceneuramate = aldehydo-N-acetyl-D-mannosamine + pyruvate [RHEA:23296]
Step 3 of 5: N-acylglucosamine-6-phosphate 2-epimerase (EC 5.1.3.9). Genes: nanE (SAMN04515656_105104, A0A1H3ZD82)
  an N-acyl-D-glucosamine 6-phosphate = an N-acyl-D-mannosamine 6-phosphate [RHEA:23932]
Step 5 of 5: glucosamine-6-phosphate deaminase (EC 3.5.99.6). Genes: nagB (SAMN04515656_105106, A0A1H3ZD16)
  alpha-D-glucosamine 6-phosphate + H2O = beta-D-fructose 6-phosphate + NH4(+) [RHEA:12172]
